DNA replication in Halalkalibacter akibai JCM 9157

Class: Genetic information processing. Proteins placed by automatic annotation (unreviewed entries).

Member: ribonucleoside-diphosphate reductase (EC 1.17.4.1). Genes: JCM9157_3425 (W4QVX8), JCM9157_3427 (W4QX91)
  a 2'-deoxyribonucleoside 5'-diphosphate + [thioredoxin]-disulfide + H2O = a ribonucleoside 5'-diphosphate + [thioredoxin]-dithiol [RHEA:23252]
